Carbohydrate metabolism > sucrose metabolism > degradation > fructose kinase
Zoysia japonica ssp. nagirizaki, MapMan bin assignment (PLAZA 5.0)

Identifier: 3.1.4.4
Parent bin: Carbohydrate metabolism > sucrose metabolism > degradation

Genes assigned to this bin (4):
Zjn_sc00009.1.g03890.1.am.mkhc, Zjn_sc00034.1.g04570.1.am.mkhc, Zjn_sc00071.1.g00560.1.sm.mkhc, Zjn_sc00150.1.g00170.1.sm.mkhc
